Malonyl-CoA biosynthesis in Macaca mulatta

Class: Lipid metabolism. Proteins placed by automatic annotation (unreviewed entries).

Sub-pathway: malonyl-CoA from acetyl-CoA
Step 1 of 1: acetyl-CoA carboxylase (EC 6.4.1.2). Genes: ACACB (F7GSL6), ACACA (F7H9H5)
  hydrogencarbonate + acetyl-CoA + ATP = malonyl-CoA + ADP + phosphate + H(+) [RHEA:11308]

Not placed at a step:
Other members. Genes: ACACB (A0A5F7ZDW9)
